Cholesterol biosynthesis in Aphis craccivora

Class: Steroid biosynthesis. Proteins placed by automatic annotation (unreviewed entries).

Member: diphosphomevalonate decarboxylase (EC 4.1.1.33). Genes: FWK35_00000509 (A0A6G0ZEV6)
  (R)-5-diphosphomevalonate + ATP = isopentenyl diphosphate + ADP + CO2 + phosphate [RHEA:23732]
